# One carbon pool by folate - Komagataeibacter europaeus
KEGG pathway keu00670
Organism: Komagataeibacter europaeus (Prokaryotes > Bacteria > Alphaproteobacteria > Komagataeibacter)
Derived from the reference map by orthology, which does not show that the pathway is active here.
Only part of this genome's gene assignments is listed here.
Class: Metabolism > Metabolism of cofactors and vitamins

[C1-unit interconversion, prokaryotes (module M00140, partly present)]
Step 1: Tetrahydrofolate <=> 5,10-Methylenetetrahydrofolate. 5,10-Methylenetetrahydrofolate + Glycine + H2O <=> Tetrahydrofolate + L-Serine (R00945, EC 2.1.2.1). Catalysed by glycine hydroxymethyltransferase: glyA (S101446_00991).
Step 2: 5,10-Methylenetetrahydrofolate <=> 5,10-Methenyltetrahydrofolate. 5,10-Methylenetetrahydrofolate + NADP+ <=> 5,10-Methenyltetrahydrofolate + NADPH (R01220, EC 1.5.1.5). Catalysed by methylenetetrahydrofolate dehydrogenase (NADP+) / methenyltetrahydrofolate cyclohydrolase: folD (S101446_00760), S101446_02375.
Step 3: 5,10-Methenyltetrahydrofolate <=> 10-Formyltetrahydrofolate. 5,10-Methenyltetrahydrofolate + H2O <=> 10-Formyltetrahydrofolate + H+ (R01655, EC 3.5.4.9). Catalysed by methylenetetrahydrofolate dehydrogenase (NADP+) / methenyltetrahydrofolate cyclohydrolase: folD, S101446_02375.
Step 4: 10-Formyltetrahydrofolate <=> Tetrahydrofolate. Reaction R00943.

[Methionine degradation (module M00035, partly present)]
Step 1: L-Methionine => S-Adenosyl-L-methionine. Orthophosphate + Diphosphate + S-Adenosyl-L-methionine <=> ATP + L-Methionine + H2O (R00177, EC 2.5.1.6). Catalysed by S-adenosylmethionine synthetase: metK (S101446_02336).
Step 2: S-Adenosyl-L-methionine => S-Adenosyl-L-homocysteine. S-Adenosyl-L-methionine + DNA cytosine <=> S-Adenosyl-L-homocysteine + 5-Methylcytosine in DNA (R04858, EC 2.1.1.37). Catalysed by DNA (cytosine-5)-methyltransferase 1: S101446_00816.
Step 3: S-Adenosyl-L-homocysteine => L-Homocysteine. S-Adenosyl-L-homocysteine + H2O <=> Adenosine + L-Homocysteine (R00192, EC 3.13.2.1). Catalysed by adenosylhomocysteinase: ahcY (S101446_02033).
Step 4: L-Serine + L-Homocysteine => L-Cystathionine. Reaction R01290.

[Further reactions]
- 5-Methyltetrahydrofolate <=> Tetrahydrofolate. 5-Methyltetrahydrofolate + L-Homocysteine <=> Tetrahydrofolate + L-Methionine (R00946, EC 2.1.1.13). Catalysed by 5-methyltetrahydrofolate--homocysteine methyltransferase: metH (S101446_02509).
- Tetrahydrofolate <=> 5,10-Methylenetetrahydrofolate. [Protein]-S8-aminomethyldihydrolipoyllysine + Tetrahydrofolate <=> Dihydrolipoylprotein + 5,10-Methylenetetrahydrofolate + Ammonia (R04125, EC 2.1.2.10). Catalysed by glycine cleavage system T protein (aminomethyltransferase): S101446_02781.
- 5,10-Methylenetetrahydrofolate <=> Tetrahydrofolate. 5,10-Methylenetetrahydrofolate + dUMP + NADPH + H+ <=> Tetrahydrofolate + dTMP + NADP+ (R06613, EC 2.1.1.148). Catalysed by thymidylate synthase (FAD): thyX (S101446_02525).
- 5,10-Methenyltetrahydrofolate => Folinic acid. Folinic acid <=> 5,10-Methenyltetrahydrofolate + H2O (R02300, EC 2.1.2.10). Catalysed by glycine cleavage system T protein (aminomethyltransferase): S101446_02781.
- Folinic acid => 5,10-Methenyltetrahydrofolate. ATP + Folinic acid + H+ <=> ADP + Orthophosphate + 5,10-Methenyltetrahydrofolate (R02301, EC 6.3.3.2). Catalysed by 5-formyltetrahydrofolate cyclo-ligase: S101446_02582.
- 5,10-Methenyltetrahydrofolate => Tetrahydrofolate. 5'-Phosphoribosylglycinamide + 5,10-Methenyltetrahydrofolate + H2O <=> 5'-Phosphoribosyl-N-formylglycinamide + Tetrahydrofolate (R04326, EC 2.1.2.2). Catalysed by phosphoribosylglycinamide formyltransferase 1: purN (S101446_03016).
- 10-Formyltetrahydrofolate => Tetrahydrofolate. 10-Formyltetrahydrofolate + H2O <=> Formate + Tetrahydrofolate (R00944, EC 3.5.1.10). Catalysed by formyltetrahydrofolate deformylase: purU (S101446_00788), S101446_01896.
- 10-Formyltetrahydrofolate <=> Tetrahydrofolate. 10-Formyltetrahydrofolate + 5'-Phosphoribosylglycinamide <=> Tetrahydrofolate + 5'-Phosphoribosyl-N-formylglycinamide (R04325, EC 2.1.2.2). Catalysed by phosphoribosylglycinamide formyltransferase 1: purN.
- 10-Formyltetrahydrofolate <=> Tetrahydrofolate. 10-Formyltetrahydrofolate + 1-(5'-Phosphoribosyl)-5-amino-4-imidazolecarboxamide <=> Tetrahydrofolate + 1-(5'-Phosphoribosyl)-5-formamido-4-imidazolecarboxamide (R04560, EC 2.1.2.3). Catalysed by phosphoribosylaminoimidazolecarboxamide formyltransferase / IMP cyclohydrolase: purH (S101446_02296).

[Other genes on the map]
- gldC (S101446_02783): Glycine dehydrogenase (aminomethyl-transferring) [K00281; EC 1.4.4.2]
- pdhD (S101446_01148): Dihydrolipoyl dehydrogenase [K00382; EC 1.8.1.4]
- S101446_02462: Dihydrolipoyllysine-residue succinyltransferase [K00382; EC 1.8.1.4]

[Modules complete in this genome]
- Glycine cleavage system (M00621)
